Galactose metabolism - Gamma proteobacterium HdN1
KEGG pathway gpb00052
Organism: Gamma proteobacterium HdN1 (Prokaryotes > Bacteria > other Gammaproteobacteria > unclassified Gammaproteobacteria)
The steps and any description are KEGG's general ones. This genome's genes are matched to them by orthology.
Class: Metabolism > Carbohydrate metabolism

Reactions:
* UDP-alpha-D-galactose <=> UDP-glucose. UDP-glucose <=> UDP-alpha-D-galactose (R00291, EC 5.1.3.2). Catalysed by UDP-glucose 4-epimerase: galE (HDN1F_06880).
* D-Glucose 1-phosphate <=> UDP-glucose. UTP + D-Glucose 1-phosphate <=> Diphosphate + UDP-glucose (R00289, EC 2.7.7.9). Catalysed by UTP--glucose-1-phosphate uridylyltransferase: galU (HDN1F_34660).
* D-Glucose 1-phosphate <=> alpha-D-Glucose 6-phosphate (R00959, EC 5.4.2.2). Catalysed by phosphomannomutase / phosphoglucomutase: manB (HDN1F_05220).

Other genes on the map:
* HDN1F_27720: Conserved hypothetical protein
